L-phenylalanine degradation in Nothoprocta pentlandii

Class: Amino-acid degradation. Proteins placed by automatic annotation (unreviewed entries).

Sub-pathway: acetoacetate and fumarate from L-phenylalanine
Step 1 of 6: phenylalanine 4-monooxygenase (EC 1.14.16.1). Genes: Pah (NOTPEN_R13521, A0A7K7A1W8)
  (6R)-L-erythro-5,6,7,8-tetrahydrobiopterin + L-phenylalanine + O2 = (4aS,6R)-4a-hydroxy-L-erythro-5,6,7,8-tetrahydrobiopterin + L-tyrosine [RHEA:20273]
Step 2 of 6: tyrosine transaminase (EC 2.6.1.5); aromatic-amino-acid transaminase (EC 2.6.1.57). Genes: Tat (NOTPEN_R13374, A0A7K7A3C6)
  L-tyrosine + 2-oxoglutarate = 3-(4-hydroxyphenyl)pyruvate + L-glutamate [RHEA:15093]
Step 4 of 6: homogentisate 1,2-dioxygenase (EC 1.13.11.5). Genes: Hgd (NOTPEN_R03506, A0A7K6ZVT1)
  homogentisate + O2 = 4-maleylacetoacetate + H(+) [RHEA:15449]
Step 5 of 6: maleylacetoacetate isomerase (EC 5.2.1.2); glutathione transferase (EC 2.5.1.18). Genes: Gstz1 (NOTPEN_R13094, A0A7K6ZPB5)
  4-maleylacetoacetate = 4-fumarylacetoacetate [RHEA:14817]
  RX + glutathione = an S-substituted glutathione + a halide anion + H(+) [RHEA:16437]
Step 6 of 6: fumarylacetoacetase (EC 3.7.1.2). Genes: Fah (NOTPEN_R01487, A0A7K6ZG56)
  4-fumarylacetoacetate + H2O = acetoacetate + fumarate + H(+) [RHEA:10244]
